A KEGG organism pathway
Organism: Thermoclostridium stercorarium subsp. stercorarium DSM 8532 (Prokaryotes > Bacteria > Clostridia > Thermoclostridium)
Derived from the reference map by orthology, which does not show that the pathway is active here.

## Reactions
  2-Phosphoglycolate => Glycolate. 2-Phosphoglycolate + H2O <=> Glycolate + Orthophosphate (R01334, EC 3.1.3.18). Catalysed by phosphoglycolate phosphatase: Cst_c19060, Cst_c20960.
  Glycine => L-Serine. 5,10-Methylenetetrahydrofolate + Glycine + H2O <=> Tetrahydrofolate + L-Serine (R00945, EC 2.1.2.1). Catalysed by glycine hydroxymethyltransferase: glyA (Cst_c07730).
  Hydroxypyruvate => D-Glycerate. D-Glycerate + NAD+ <=> Hydroxypyruvate + NADH + H+ (R01388, EC 1.1.1.29). Catalysed by glycerate dehydrogenase: hprA (Cst_c03250).
  Glycine => Ammonia. Glycine + Tetrahydrofolate + NAD+ <=> 5,10-Methylenetetrahydrofolate + Ammonia + CO2 + NADH + H+ (R01221, EC 1.4.1.27). Catalysed by glycine cleavage system P protein (glycine dehydrogenase) subunit 1: gcvPA (Cst_c09860); glycine cleavage system P protein (glycine dehydrogenase) subunit 2: gcvPB (Cst_c09870); dihydrolipoyl dehydrogenase: lpdA (Cst_c08640); glycine cleavage system T protein (aminomethyltransferase): gcvT (Cst_c09840); glycine cleavage system H protein: gcvH (Cst_c09850).
  Acetyl-CoA + Oxaloacetate <=> Citrate. Citrate + CoA <=> Acetyl-CoA + H2O + Oxaloacetate (R00351, EC 2.3.3.1, 2.3.3.5). Catalysed by citrate synthase: prpC (Cst_c11420), gltA (Cst_c23530).
  Glycolate <=> Glyoxylate. Glycolate + NAD+ <=> Glyoxylate + NADH + H+ (R00717, EC 1.1.1.29). Catalysed by glycerate dehydrogenase: hprA.
  L-Glutamate => L-Glutamine. ATP + L-Glutamate + Ammonia <=> ADP + Orthophosphate + L-Glutamine (R00253, EC 6.3.1.2). Catalysed by glutamine synthetase: glnA1 (Cst_c17780), glnA2 (Cst_c17850), glnA3 (Cst_c19160), glnA4 (Cst_c22890).
  D-Glycerate => 2-Phospho-D-glycerate. D-Glycerate + ATP <=> 2-Phospho-D-glycerate + ADP (R08572, EC 2.7.1.165). Catalysed by glycerate 2-kinase: glxK (Cst_c02860).
  4-Hydroxy-2-oxoglutarate <=> Pyruvate + Glyoxylate (R00470, EC 4.1.3.42). Catalysed by 2-dehydro-3-deoxyphosphogluconate aldolase / (4S)-4-hydroxy-2-oxoglutarate aldolase: kdgA (Cst_c08180).
  N-Formylderivatives => Formate. L-Formylkynurenine + H2O <=> Formate + L-Kynurenine (R01959, EC 3.5.1.9). Catalysed by arylformamidase: kynB (Cst_c09260), Cst_c12330.

## Compounds on the reference map, across all species
Oxygen; CO2; Ammonia; Pyruvate; Acetyl-CoA; L-Glutamate; 2-Oxoglutarate; Hydrogen peroxide; Acetate; Oxaloacetate; Glycine; Succinate; Glyoxylate; L-Aspartate; Formate; L-Glutamine; L-Serine; Succinyl-CoA; Propanoyl-CoA; Glycerone phosphate; Butanoyl-CoA; (S)-Malate; Citrate; Glycolate; Hydroxypyruvate; 3-Phospho-D-glycerate; Oxalate; D-Glycerate; Glycolaldehyde; Isocitrate; Oxalyl-CoA; Acetoacetyl-CoA; cis-Aconitate; meso-Tartaric acid; 2-Phospho-D-glycerate; (S)-Methylmalonyl-CoA; Formyl-CoA; Crotonoyl-CoA; Pentanoyl-CoA; (R,R)-Tartaric acid; Dihydroxyfumarate; 2-Phosphoglycolate; 4-Hydroxy-2-oxoglutarate; 2-Hydroxy-3-oxopropanoate; D-Ribulose 1,5-bisphosphate; (R)-Methylmalonyl-CoA; Ethylene glycol; Mesaconate; 3-Ethylmalate; 3-Oxalomalate; 3-Propylmalate; Formyl phosphate; 2-Hydroxy-3-oxoadipate; 2-Hydroxy-3-oxosuccinate; trans-2,3-Epoxysuccinate; (R)-3-Hydroxybutanoyl-CoA; L-threo-3-Methylaspartate; L-Malyl-CoA; Iminoaspartate; L-erythro-3-Methylmalyl-CoA; 2-Methylfumaryl-CoA; N-Formylderivatives; (2S)-Ethylmalonyl-CoA; (2S)-Methylsuccinyl-CoA; D-erythro-3-Hydroxyaspartate; (2R)-Ethylmalonyl-CoA; D-Ribulose 1-phosphate

The pathway described above: Glyoxylate and dicarboxylate metabolism - Thermoclostridium stercorarium subsp. stercorarium DSM 8532
KEGG pathway css00630
Class: Metabolism > Carbohydrate metabolism

## Modules complete in this genome
  Glycine cleavage system (M00621)

## Related pathways
  Glycolysis / Gluconeogenesis; Citrate cycle (TCA cycle); Pentose phosphate pathway; Ascorbate and aldarate metabolism; Fatty acid degradation; Purine metabolism; Alanine, aspartate and glutamate metabolism; Glycine, serine and threonine metabolism; Cysteine and methionine metabolism; Pyruvate metabolism; Carbon fixation by Calvin cycle; Vitamin B6 metabolism; Nitrogen metabolism
